# PEQU_25843 targets (part 3 of 3)

Organism: Phalaenopsis equestris
Source: PlantRegMap

Genes with the motif in their promoter, continued:
PEQU_23295 PEQU_23296 PEQU_23301 PEQU_23329 PEQU_23347 PEQU_23353 PEQU_23369 PEQU_23371 PEQU_23373 PEQU_23377 PEQU_23394 PEQU_23399 PEQU_23412 PEQU_23413 PEQU_23427 PEQU_23441 PEQU_23478 PEQU_23480 PEQU_23484 PEQU_23485 PEQU_23494 PEQU_23496 PEQU_23550 PEQU_23558 PEQU_23611
PEQU_23613 PEQU_23616 PEQU_23621 PEQU_23642 PEQU_23644 PEQU_23649 PEQU_23650 PEQU_23654 PEQU_23657 PEQU_23658 PEQU_23664 PEQU_23665 PEQU_23667 PEQU_23670 PEQU_23671 PEQU_23696 PEQU_23711 PEQU_23732 PEQU_23740 PEQU_23746 PEQU_23750 PEQU_23784 PEQU_23789 PEQU_23798 PEQU_23802
PEQU_23815 PEQU_23816 PEQU_23823 PEQU_23824 PEQU_23867 PEQU_23891 PEQU_23892 PEQU_23903 PEQU_23937 PEQU_23943 PEQU_23944 PEQU_23945 PEQU_23946 PEQU_23947 PEQU_23952 PEQU_23953 PEQU_23954 PEQU_23963 PEQU_23966 PEQU_24031 PEQU_24033 PEQU_24035 PEQU_24038 PEQU_24044 PEQU_24057
PEQU_24069 PEQU_24076 PEQU_24096 PEQU_24104 PEQU_24108 PEQU_24116 PEQU_24147 PEQU_24148 PEQU_24151 PEQU_24152 PEQU_24160 PEQU_24163 PEQU_24191 PEQU_24194 PEQU_24196 PEQU_24199 PEQU_24205 PEQU_24206 PEQU_24231 PEQU_24235 PEQU_24240 PEQU_24247 PEQU_24263 PEQU_24306 PEQU_24310
PEQU_24321 PEQU_24338 PEQU_24345 PEQU_24354 PEQU_24362 PEQU_24413 PEQU_24464 PEQU_24469 PEQU_24508 PEQU_24548 PEQU_24560 PEQU_24567 PEQU_24594 PEQU_24605 PEQU_24631 PEQU_24643 PEQU_24646 PEQU_24647 PEQU_24671 PEQU_24673 PEQU_24694 PEQU_24728 PEQU_24737 PEQU_24740 PEQU_24746
PEQU_24778 PEQU_24784 PEQU_24785 PEQU_24786 PEQU_24790 PEQU_24791 PEQU_24796 PEQU_24802 PEQU_24804 PEQU_24807 PEQU_24812 PEQU_24815 PEQU_24839 PEQU_24842 PEQU_24845 PEQU_24847 PEQU_24875 PEQU_24887 PEQU_24937 PEQU_24940 PEQU_24949 PEQU_24984 PEQU_24990 PEQU_24994 PEQU_25025
PEQU_25034 PEQU_25036 PEQU_25049 PEQU_25050 PEQU_25051 PEQU_25052 PEQU_25093 PEQU_25095 PEQU_25102 PEQU_25104 PEQU_25114 PEQU_25143 PEQU_25156 PEQU_25157 PEQU_25165 PEQU_25173 PEQU_25180 PEQU_25201 PEQU_25207 PEQU_25214 PEQU_25220 PEQU_25221 PEQU_25229 PEQU_25260 PEQU_25271
PEQU_25280 PEQU_25301 PEQU_25315 PEQU_25322 PEQU_25323 PEQU_25341 PEQU_25395 PEQU_25425 PEQU_25428 PEQU_25431 PEQU_25447 PEQU_25450 PEQU_25455 PEQU_25456 PEQU_25461 PEQU_25468 PEQU_25483 PEQU_25509 PEQU_25510 PEQU_25552 PEQU_25575 PEQU_25614 PEQU_25615 PEQU_25623 PEQU_25660
PEQU_25661 PEQU_25663 PEQU_25664 PEQU_25667 PEQU_25671 PEQU_25685 PEQU_25688 PEQU_25689 PEQU_25749 PEQU_25752 PEQU_25759 PEQU_25765 PEQU_25769 PEQU_25809 PEQU_25810 PEQU_25820 PEQU_25822 PEQU_25828 PEQU_25829 PEQU_25846 PEQU_25847 PEQU_25850 PEQU_25854 PEQU_25856 PEQU_25858
PEQU_25864 PEQU_25873 PEQU_25878 PEQU_25880 PEQU_25883 PEQU_25892 PEQU_25902 PEQU_25907 PEQU_25911 PEQU_25914 PEQU_25915 PEQU_25924 PEQU_25928 PEQU_25939 PEQU_25944 PEQU_25945 PEQU_25947 PEQU_25948 PEQU_25992 PEQU_26000 PEQU_26052 PEQU_26059 PEQU_26068 PEQU_26069 PEQU_26071
PEQU_26079 PEQU_26096 PEQU_26111 PEQU_26114 PEQU_26115 PEQU_26117 PEQU_26123 PEQU_26134 PEQU_26139 PEQU_26141 PEQU_26142 PEQU_26143 PEQU_26149 PEQU_26153 PEQU_26171 PEQU_26180 PEQU_26184 PEQU_26194 PEQU_26197 PEQU_26200 PEQU_26223 PEQU_26225 PEQU_26228 PEQU_26230 PEQU_26257
PEQU_26261 PEQU_26262 PEQU_26264 PEQU_26282 PEQU_26286 PEQU_26291 PEQU_26295 PEQU_26297 PEQU_26304 PEQU_26310 PEQU_26413 PEQU_26415 PEQU_26421 PEQU_26423 PEQU_26424 PEQU_26432 PEQU_26433 PEQU_26436 PEQU_26444 PEQU_26464 PEQU_26465 PEQU_26466 PEQU_26481 PEQU_26484 PEQU_26523
PEQU_26586 PEQU_26588 PEQU_26589 PEQU_26605 PEQU_26617 PEQU_26630 PEQU_26631 PEQU_26651 PEQU_26657 PEQU_26720 PEQU_26721 PEQU_26752 PEQU_26772 PEQU_26783 PEQU_26813 PEQU_26823 PEQU_26834 PEQU_26847 PEQU_26881 PEQU_26890 PEQU_26899 PEQU_26906 PEQU_26928 PEQU_26931 PEQU_26940
PEQU_26984 PEQU_26999 PEQU_27014 PEQU_27038 PEQU_27051 PEQU_27084 PEQU_27093 PEQU_27098 PEQU_27099 PEQU_27101 PEQU_27102 PEQU_27105 PEQU_27110 PEQU_27125 PEQU_27136 PEQU_27146 PEQU_27175 PEQU_27183 PEQU_27189 PEQU_27190 PEQU_27191 PEQU_27198 PEQU_27238 PEQU_27245 PEQU_27260
PEQU_27266 PEQU_27280 PEQU_27287 PEQU_27315 PEQU_27319 PEQU_27320 PEQU_27322 PEQU_27323 PEQU_27341 PEQU_27342 PEQU_27345 PEQU_27346 PEQU_27347 PEQU_27349 PEQU_27372 PEQU_27393 PEQU_27398 PEQU_27456 PEQU_27460 PEQU_27466 PEQU_27515 PEQU_27529 PEQU_27534 PEQU_27536 PEQU_27539
PEQU_27542 PEQU_27547 PEQU_27600 PEQU_27613 PEQU_27638 PEQU_27687 PEQU_27692 PEQU_27700 PEQU_27717 PEQU_27720 PEQU_27723 PEQU_27730 PEQU_27737 PEQU_27745 PEQU_27747 PEQU_27751 PEQU_27752 PEQU_27761 PEQU_27766 PEQU_27767 PEQU_27768 PEQU_27769 PEQU_27776 PEQU_27789 PEQU_27831
PEQU_27832 PEQU_27843 PEQU_27899 PEQU_27900 PEQU_27904 PEQU_27912 PEQU_27923 PEQU_27924 PEQU_27925 PEQU_27940 PEQU_27944 PEQU_27957 PEQU_27966 PEQU_27973 PEQU_27977 PEQU_27980 PEQU_27985 PEQU_27989 PEQU_28023 PEQU_28027 PEQU_28037 PEQU_28053 PEQU_28057 PEQU_28061 PEQU_28069
PEQU_28072 PEQU_28081 PEQU_28089 PEQU_28105 PEQU_28109 PEQU_28121 PEQU_28127 PEQU_28166 PEQU_28179 PEQU_28207 PEQU_28208 PEQU_28213 PEQU_28214 PEQU_28215 PEQU_28235 PEQU_28252 PEQU_28285 PEQU_28291 PEQU_28293 PEQU_28304 PEQU_28315 PEQU_28341 PEQU_28345 PEQU_28369 PEQU_28392
PEQU_28406 PEQU_28407 PEQU_28414 PEQU_28424 PEQU_28467 PEQU_28486 PEQU_28500 PEQU_28504 PEQU_28536 PEQU_28577 PEQU_28585 PEQU_28616 PEQU_28654 PEQU_28657 PEQU_28658 PEQU_28662 PEQU_28665 PEQU_28668 PEQU_28690 PEQU_28698 PEQU_28700 PEQU_28701 PEQU_28702 PEQU_28703 PEQU_28707
PEQU_28731 PEQU_28733 PEQU_28749 PEQU_28754 PEQU_28756 PEQU_28760 PEQU_28762 PEQU_28794 PEQU_28798 PEQU_28816 PEQU_28817 PEQU_28829 PEQU_28834 PEQU_28835 PEQU_28842 PEQU_28874 PEQU_28885 PEQU_28896 PEQU_28897 PEQU_28899 PEQU_28900 PEQU_28931 PEQU_28934 PEQU_28938 PEQU_28942
PEQU_28944 PEQU_28945 PEQU_29013 PEQU_29014 PEQU_29022 PEQU_29025 PEQU_29037 PEQU_29045 PEQU_29087 PEQU_29148 PEQU_29152 PEQU_29175 PEQU_29177 PEQU_29178 PEQU_29198 PEQU_29209 PEQU_29215 PEQU_29228 PEQU_29241 PEQU_29244 PEQU_29255 PEQU_29256 PEQU_29257 PEQU_29279 PEQU_29281
PEQU_29312 PEQU_29321 PEQU_29339 PEQU_29347 PEQU_29471 PEQU_29484 PEQU_29529 PEQU_29530 PEQU_29531 PEQU_29540 PEQU_29541 PEQU_29549 PEQU_29606 PEQU_29621 PEQU_29628 PEQU_29629 PEQU_29633 PEQU_29638 PEQU_29640 PEQU_29642 PEQU_29653 PEQU_29666 PEQU_29667 PEQU_29686 PEQU_29701
PEQU_29715 PEQU_29726 PEQU_29741 PEQU_29742 PEQU_29748 PEQU_29761 PEQU_29776 PEQU_29800 PEQU_29801 PEQU_29821 PEQU_29831 PEQU_29864 PEQU_29886 PEQU_29894 PEQU_29914 PEQU_29922 PEQU_29945 PEQU_29946 PEQU_29949 PEQU_29954 PEQU_29955 PEQU_29962 PEQU_29969 PEQU_30030 PEQU_30031
PEQU_30037 PEQU_30043 PEQU_30066 PEQU_30070 PEQU_30088 PEQU_30089 PEQU_30090 PEQU_30092 PEQU_30094 PEQU_30098 PEQU_30102 PEQU_30126 PEQU_30146 PEQU_30149 PEQU_30196 PEQU_30197 PEQU_30198 PEQU_30205 PEQU_30222 PEQU_30244 PEQU_30263 PEQU_30269 PEQU_30275 PEQU_30286 PEQU_30298
PEQU_30304 PEQU_30305 PEQU_30315 PEQU_30317 PEQU_30331 PEQU_30337 PEQU_30341 PEQU_30345 PEQU_30350 PEQU_30357 PEQU_30391 PEQU_30392 PEQU_30395 PEQU_30396 PEQU_30405 PEQU_30410 PEQU_30414 PEQU_30416 PEQU_30418 PEQU_30422 PEQU_30432 PEQU_30443 PEQU_30470 PEQU_30546 PEQU_30572
PEQU_30573 PEQU_30582 PEQU_30596 PEQU_30603 PEQU_30614 PEQU_30615 PEQU_30641 PEQU_30672 PEQU_30678 PEQU_30680 PEQU_30702 PEQU_30727 PEQU_30739 PEQU_30742 PEQU_30750 PEQU_30756 PEQU_30787 PEQU_30852 PEQU_30855 PEQU_30856 PEQU_30877 PEQU_30882 PEQU_30883 PEQU_30886 PEQU_30888
PEQU_30892 PEQU_30894 PEQU_30895 PEQU_30967 PEQU_30972 PEQU_30976 PEQU_30985 PEQU_31104 PEQU_31106 PEQU_31107 PEQU_31132 PEQU_31134 PEQU_31145 PEQU_31184 PEQU_31185 PEQU_31186 PEQU_31200 PEQU_31246 PEQU_31256 PEQU_31267 PEQU_31285 PEQU_31296 PEQU_31302 PEQU_31329 PEQU_31357
PEQU_31364 PEQU_31375 PEQU_31382 PEQU_31385 PEQU_31386 PEQU_31398 PEQU_31425 PEQU_31427 PEQU_31430 PEQU_31455 PEQU_31457 PEQU_31463 PEQU_31464 PEQU_31477 PEQU_31490 PEQU_31514 PEQU_31542 PEQU_31564 PEQU_31589 PEQU_31590 PEQU_31628 PEQU_31638 PEQU_31644 PEQU_31653 PEQU_31662
PEQU_31673 PEQU_31680 PEQU_31688 PEQU_31690 PEQU_31693 PEQU_31707 PEQU_31763 PEQU_31765 PEQU_31766 PEQU_31776 PEQU_31782 PEQU_31791 PEQU_31804 PEQU_31823 PEQU_31854 PEQU_31864 PEQU_31870 PEQU_31901 PEQU_31922 PEQU_31934 PEQU_31940 PEQU_31941 PEQU_31948 PEQU_31957 PEQU_31970
PEQU_31971 PEQU_31972 PEQU_31977 PEQU_31978 PEQU_31987 PEQU_31988 PEQU_31990 PEQU_31999 PEQU_32003 PEQU_32012 PEQU_32013 PEQU_32036 PEQU_32064 PEQU_32065 PEQU_32067 PEQU_32071 PEQU_32077 PEQU_32095 PEQU_32100 PEQU_32104 PEQU_32105 PEQU_32106 PEQU_32114 PEQU_32133 PEQU_32140
PEQU_32151 PEQU_32160 PEQU_32166 PEQU_32173 PEQU_32175 PEQU_32177 PEQU_32183 PEQU_32227 PEQU_32252 PEQU_32253 PEQU_32279 PEQU_32302 PEQU_32320 PEQU_32323 PEQU_32331 PEQU_32334 PEQU_32350 PEQU_32357 PEQU_32358 PEQU_32384 PEQU_32397 PEQU_32455 PEQU_32457 PEQU_32463 PEQU_32465
PEQU_32513 PEQU_32514 PEQU_32531 PEQU_32547 PEQU_32550 PEQU_32584 PEQU_32586 PEQU_32619 PEQU_32626 PEQU_32640 PEQU_32641 PEQU_32642 PEQU_32673 PEQU_32685 PEQU_32687 PEQU_32694 PEQU_32696 PEQU_32700 PEQU_32703 PEQU_32721 PEQU_32736 PEQU_32744 PEQU_32753 PEQU_32777 PEQU_32778
PEQU_32796 PEQU_32811 PEQU_32838 PEQU_32878 PEQU_32890 PEQU_32896 PEQU_32897 PEQU_32930 PEQU_32939 PEQU_32941 PEQU_32946 PEQU_32954 PEQU_32955 PEQU_32988 PEQU_32993 PEQU_33002 PEQU_33003 PEQU_33007 PEQU_33020 PEQU_33083 PEQU_33098 PEQU_33122 PEQU_33132 PEQU_33153 PEQU_33156
PEQU_33162 PEQU_33185 PEQU_33226 PEQU_33233 PEQU_33234 PEQU_33251 PEQU_33262 PEQU_33270 PEQU_33294 PEQU_33309 PEQU_33316 PEQU_33317 PEQU_33360 PEQU_33361 PEQU_33371 PEQU_33376 PEQU_33378 PEQU_33379 PEQU_33381 PEQU_33383 PEQU_33400 PEQU_33404 PEQU_33417 PEQU_33418 PEQU_33444
PEQU_33447 PEQU_33449 PEQU_33478 PEQU_33556 PEQU_33573 PEQU_33615 PEQU_33626 PEQU_33627 PEQU_33672 PEQU_33674 PEQU_33679 PEQU_33683 PEQU_33694 PEQU_33700 PEQU_33732 PEQU_33733 PEQU_33752 PEQU_33799 PEQU_33807 PEQU_33813 PEQU_33827 PEQU_33828 PEQU_33833 PEQU_33835 PEQU_33855
PEQU_33858 PEQU_33862 PEQU_33870 PEQU_33887 PEQU_33894 PEQU_33912 PEQU_33923 PEQU_33924 PEQU_33927 PEQU_33982 PEQU_33993 PEQU_33998 PEQU_34006 PEQU_34008 PEQU_34010 PEQU_34017 PEQU_34042 PEQU_34056 PEQU_34060 PEQU_34081 PEQU_34108 PEQU_34109 PEQU_34118 PEQU_34132 PEQU_34139
PEQU_34144 PEQU_34145 PEQU_34166 PEQU_34168 PEQU_34173 PEQU_34176 PEQU_34177 PEQU_34182 PEQU_34212 PEQU_34213 PEQU_34231 PEQU_34232 PEQU_34268 PEQU_34276 PEQU_34288 PEQU_34292 PEQU_34307 PEQU_34314 PEQU_34326 PEQU_34328 PEQU_34329 PEQU_34337 PEQU_34342 PEQU_34346 PEQU_34349
PEQU_34355 PEQU_34375 PEQU_34376 PEQU_34377 PEQU_34380 PEQU_34412 PEQU_34413 PEQU_34416 PEQU_34440 PEQU_34443 PEQU_34449 PEQU_34471 PEQU_34472 PEQU_34485 PEQU_34512 PEQU_34570 PEQU_34576 PEQU_34583 PEQU_34586 PEQU_34614 PEQU_34623 PEQU_34624 PEQU_34625 PEQU_34629 PEQU_34637
PEQU_34639 PEQU_34644 PEQU_34648 PEQU_34656 PEQU_34667 PEQU_34668 PEQU_34672 PEQU_34707 PEQU_34721 PEQU_34738 PEQU_34740 PEQU_34770 PEQU_34785 PEQU_34791 PEQU_34834 PEQU_34844 PEQU_34928 PEQU_34937 PEQU_34938 PEQU_34939 PEQU_34970 PEQU_35037 PEQU_35040 PEQU_35043 PEQU_35051
PEQU_35087 PEQU_35123 PEQU_35149 PEQU_35150 PEQU_35162 PEQU_35181 PEQU_35196 PEQU_35198 PEQU_35199 PEQU_35277 PEQU_35290 PEQU_35311 PEQU_35312 PEQU_35325 PEQU_35327 PEQU_35340 PEQU_35352 PEQU_35356 PEQU_35358 PEQU_35410 PEQU_35412 PEQU_35484 PEQU_35491 PEQU_35508 PEQU_35543
PEQU_35569 PEQU_35597 PEQU_35605 PEQU_35611 PEQU_35615 PEQU_35616 PEQU_35633 PEQU_35640 PEQU_35662 PEQU_35670 PEQU_35672 PEQU_35676 PEQU_35677 PEQU_35701 PEQU_35735 PEQU_35736 PEQU_35761 PEQU_35775 PEQU_35791 PEQU_35794 PEQU_35797 PEQU_35820 PEQU_35834 PEQU_35836 PEQU_35838
PEQU_35842 PEQU_35851 PEQU_35899 PEQU_35903 PEQU_35913 PEQU_35916 PEQU_35918 PEQU_35924 PEQU_35930 PEQU_35931 PEQU_35958 PEQU_35959 PEQU_35960 PEQU_35964 PEQU_35975 PEQU_35980 PEQU_35982 PEQU_35993 PEQU_35994 PEQU_35997 PEQU_36020 PEQU_36046 PEQU_36051 PEQU_36053 PEQU_36059
PEQU_36070 PEQU_36075 PEQU_36115 PEQU_36125 PEQU_36161 PEQU_36183 PEQU_36188 PEQU_36203 PEQU_36223 PEQU_36236 PEQU_36240 PEQU_36280 PEQU_36285 PEQU_36287 PEQU_36289 PEQU_36292 PEQU_36309 PEQU_36312 PEQU_36315 PEQU_36324 PEQU_36344 PEQU_36346 PEQU_36350 PEQU_36361 PEQU_36372
PEQU_36388 PEQU_36406 PEQU_36428 PEQU_36433 PEQU_36449 PEQU_36452 PEQU_36464 PEQU_36467 PEQU_36517 PEQU_36539 PEQU_36561 PEQU_36567 PEQU_36570 PEQU_36601 PEQU_36623 PEQU_36644 PEQU_36656 PEQU_36657 PEQU_36678 PEQU_36684 PEQU_36691 PEQU_36702 PEQU_36723 PEQU_36754 PEQU_36755
PEQU_36781 PEQU_36803 PEQU_36804 PEQU_36808 PEQU_36820 PEQU_36834 PEQU_36840 PEQU_36847 PEQU_36851 PEQU_36873 PEQU_36878 PEQU_36893 PEQU_36912 PEQU_36931 PEQU_36936 PEQU_36969 PEQU_37027 PEQU_37044 PEQU_37070 PEQU_37074 PEQU_37102 PEQU_37103 PEQU_37104 PEQU_37106 PEQU_37107
PEQU_37117 PEQU_37126 PEQU_37132 PEQU_37138 PEQU_37139 PEQU_37142 PEQU_37145 PEQU_37149 PEQU_37168 PEQU_37172 PEQU_37175 PEQU_37178 PEQU_37179 PEQU_37181 PEQU_37213 PEQU_37228 PEQU_37252 PEQU_37257 PEQU_37259 PEQU_37290 PEQU_37292 PEQU_37297 PEQU_37330 PEQU_37341 PEQU_37346
PEQU_37352 PEQU_37359 PEQU_37393 PEQU_37408 PEQU_37429 PEQU_37436 PEQU_37437 PEQU_37446 PEQU_37471 PEQU_37494 PEQU_37520 PEQU_37585 PEQU_37598 PEQU_37599 PEQU_37600 PEQU_37609 PEQU_37611 PEQU_37627 PEQU_37642 PEQU_37644 PEQU_37655 PEQU_37657 PEQU_37682 PEQU_37714 PEQU_37715
PEQU_37716 PEQU_37719 PEQU_37720 PEQU_37723 PEQU_37729 PEQU_37753 PEQU_37757 PEQU_37769 PEQU_37780 PEQU_37781 PEQU_37784 PEQU_37786 PEQU_37790 PEQU_37805 PEQU_37844 PEQU_37865 PEQU_37873 PEQU_37885 PEQU_37887 PEQU_37895 PEQU_37915 PEQU_37918 PEQU_37972 PEQU_37973 PEQU_37984
PEQU_37992 PEQU_38018 PEQU_38020 PEQU_38023 PEQU_38036 PEQU_38047 PEQU_38058 PEQU_38064 PEQU_38067 PEQU_38072 PEQU_38081 PEQU_38085 PEQU_38095 PEQU_38101 PEQU_38104 PEQU_38105 PEQU_38116 PEQU_38122 PEQU_38152 PEQU_38153 PEQU_38155 PEQU_38163 PEQU_38165 PEQU_38187 PEQU_38232
PEQU_38240 PEQU_38273 PEQU_38282 PEQU_38285 PEQU_38305 PEQU_38349 PEQU_38388 PEQU_38396 PEQU_38405 PEQU_38422 PEQU_38438 PEQU_38448 PEQU_38451 PEQU_38453 PEQU_38466 PEQU_38480 PEQU_38481 PEQU_38488 PEQU_38489 PEQU_38505 PEQU_38509 PEQU_38537 PEQU_38538 PEQU_38566 PEQU_38572
PEQU_38573 PEQU_38577 PEQU_38584 PEQU_38594 PEQU_38606 PEQU_38611 PEQU_38619 PEQU_38622 PEQU_38629 PEQU_38642 PEQU_38644 PEQU_38646 PEQU_38663 PEQU_38666 PEQU_38671 PEQU_38676 PEQU_38680 PEQU_38682 PEQU_38689 PEQU_38702 PEQU_38704 PEQU_38713 PEQU_38714 PEQU_38720 PEQU_38727
PEQU_38729 PEQU_38733 PEQU_38739 PEQU_38743 PEQU_38746 PEQU_38752 PEQU_38758 PEQU_38759 PEQU_38767 PEQU_38786 PEQU_38797 PEQU_38801 PEQU_38826 PEQU_38827 PEQU_38829 PEQU_38846 PEQU_38872 PEQU_38878 PEQU_38894 PEQU_38906 PEQU_38909 PEQU_38918 PEQU_38922 PEQU_38943 PEQU_38946
PEQU_38953 PEQU_38966 PEQU_38974 PEQU_38976 PEQU_38977 PEQU_39004 PEQU_39016 PEQU_39017 PEQU_39034 PEQU_39035 PEQU_39063 PEQU_39067 PEQU_39078 PEQU_39079 PEQU_39096 PEQU_39102 PEQU_39105 PEQU_39112 PEQU_39113 PEQU_39121 PEQU_39123 PEQU_39125 PEQU_39132 PEQU_39137 PEQU_39138
PEQU_39143 PEQU_39146 PEQU_39153 PEQU_39159 PEQU_39168 PEQU_39180 PEQU_39184 PEQU_39186 PEQU_39206 PEQU_39211 PEQU_39216 PEQU_39218 PEQU_39220 PEQU_39229 PEQU_39236 PEQU_39238 PEQU_39241 PEQU_39250 PEQU_39252 PEQU_39256 PEQU_39267 PEQU_39270 PEQU_39282 PEQU_39291 PEQU_39292
PEQU_39298 PEQU_39305 PEQU_39324 PEQU_39333 PEQU_39338 PEQU_39340 PEQU_39344 PEQU_39349 PEQU_39360 PEQU_39372 PEQU_39374 PEQU_39392 PEQU_39394 PEQU_39401 PEQU_39412 PEQU_39421 PEQU_39426 PEQU_39427 PEQU_39441 PEQU_39444 PEQU_39448 PEQU_39454 PEQU_39456 PEQU_39460 PEQU_39464
PEQU_39465 PEQU_39473 PEQU_39476 PEQU_39483 PEQU_39501 PEQU_39512 PEQU_39516 PEQU_39521 PEQU_39530 PEQU_39534 PEQU_39536 PEQU_39541 PEQU_39558 PEQU_39559 PEQU_39568 PEQU_39586 PEQU_39610 PEQU_39611 PEQU_39618 PEQU_39622 PEQU_39641 PEQU_39660 PEQU_39673 PEQU_39674 PEQU_39678
PEQU_39686 PEQU_39704 PEQU_39707 PEQU_39710 PEQU_39721 PEQU_39727 PEQU_39735 PEQU_39742 PEQU_39762 PEQU_39764 PEQU_39769 PEQU_39770 PEQU_39772 PEQU_39777 PEQU_39784 PEQU_39793 PEQU_39798 PEQU_39801 PEQU_39809 PEQU_39814 PEQU_39815 PEQU_39816 PEQU_39823 PEQU_39828 PEQU_39839
PEQU_39843 PEQU_39852 PEQU_39855 PEQU_39871 PEQU_39873 PEQU_39892 PEQU_39905 PEQU_39931 PEQU_39941 PEQU_39959 PEQU_39964 PEQU_39974 PEQU_39990 PEQU_39992 PEQU_39995 PEQU_40002 PEQU_40004 PEQU_40016 PEQU_40018 PEQU_40019 PEQU_40028 PEQU_40042 PEQU_40051 PEQU_40052 PEQU_40053
PEQU_40072 PEQU_40075 PEQU_40107 PEQU_40112 PEQU_40118 PEQU_40120 PEQU_40129 PEQU_40131 PEQU_40143 PEQU_40148 PEQU_40157 PEQU_40162 PEQU_40165 PEQU_40168 PEQU_40182 PEQU_40184 PEQU_40193 PEQU_40216 PEQU_40250 PEQU_40267 PEQU_40274 PEQU_40276 PEQU_40280 PEQU_40304 PEQU_40306
PEQU_40312 PEQU_40323 PEQU_40333 PEQU_40336 PEQU_40338 PEQU_40344 PEQU_40360 PEQU_40362 PEQU_40369 PEQU_40371 PEQU_40377 PEQU_40410 PEQU_40423 PEQU_40426 PEQU_40439 PEQU_40442 PEQU_40453 PEQU_40454 PEQU_40462 PEQU_40463 PEQU_40481 PEQU_40485 PEQU_40515 PEQU_40523 PEQU_40547
PEQU_40566 PEQU_40587 PEQU_40602 PEQU_40609 PEQU_40619 PEQU_40622 PEQU_40625 PEQU_40627 PEQU_40654 PEQU_40668 PEQU_40685 PEQU_40688 PEQU_40695 PEQU_40704 PEQU_40707 PEQU_40710 PEQU_40719 PEQU_40736 PEQU_40744 PEQU_40763 PEQU_40767 PEQU_40777 PEQU_40778 PEQU_40783 PEQU_40784
PEQU_40788 PEQU_40792 PEQU_40793 PEQU_40796 PEQU_40806 PEQU_40807 PEQU_40809 PEQU_40811 PEQU_40827 PEQU_40831 PEQU_40832 PEQU_40833 PEQU_40835 PEQU_40839 PEQU_40840 PEQU_40841 PEQU_40852 PEQU_40855 PEQU_40866 PEQU_40890 PEQU_40893 PEQU_40894 PEQU_40902 PEQU_40905 PEQU_40916
PEQU_40922 PEQU_40925 PEQU_40931 PEQU_40937 PEQU_40947 PEQU_40950 PEQU_40951 PEQU_40954 PEQU_40981 PEQU_40995 PEQU_41000 PEQU_41001 PEQU_41004 PEQU_41018 PEQU_41021 PEQU_41035 PEQU_41049 PEQU_41067 PEQU_41073 PEQU_41102 PEQU_41105 PEQU_41110 PEQU_41130 PEQU_41132 PEQU_41138
PEQU_41158 PEQU_41160 PEQU_41173 PEQU_41177 PEQU_41184 PEQU_41189 PEQU_41192 PEQU_41198 PEQU_41199 PEQU_41200 PEQU_41208 PEQU_41223 PEQU_41247 PEQU_41248 PEQU_41276 PEQU_41302 PEQU_41333 PEQU_41347 PEQU_41349 PEQU_41355 PEQU_41369 PEQU_41377 PEQU_41385 PEQU_41396 PEQU_41397
PEQU_41405 PEQU_41409 PEQU_41427 PEQU_41430 PEQU_41454 PEQU_41461 PEQU_41468 PEQU_41511 PEQU_41519 PEQU_41521 PEQU_41523 PEQU_41524 PEQU_41542 PEQU_41543 PEQU_41556 PEQU_41567 PEQU_41568 PEQU_41570 PEQU_41580 PEQU_41584 PEQU_41587 PEQU_41589 PEQU_41593 PEQU_41594 PEQU_41606
PEQU_41621 PEQU_41631 PEQU_41661 PEQU_41662 PEQU_41665 PEQU_41670 PEQU_41671 PEQU_41680 PEQU_41684 PEQU_41698 PEQU_41702 PEQU_41730 PEQU_41737 PEQU_41740 PEQU_41746 PEQU_41747 PEQU_41752 PEQU_41753 PEQU_41762 PEQU_41763 PEQU_41764 PEQU_41770 PEQU_41773 PEQU_41778 PEQU_41786
PEQU_41790 PEQU_41801 PEQU_41813 PEQU_41823 PEQU_41824 PEQU_41825 PEQU_41829 PEQU_41878 PEQU_41886 PEQU_41890 PEQU_41892 PEQU_41896 PEQU_41919 PEQU_41923 PEQU_41924 PEQU_41925 PEQU_41929 PEQU_41940 PEQU_41941 PEQU_41943 PEQU_41945 PEQU_41947 PEQU_41951 PEQU_41956 PEQU_41973
PEQU_41991 PEQU_41994 PEQU_41995 PEQU_42022 PEQU_42024 PEQU_42068 PEQU_42075 PEQU_42078 PEQU_42123 PEQU_42137 PEQU_42138 PEQU_42145 PEQU_42146 PEQU_42149 PEQU_42169 PEQU_42176 PEQU_42195 PEQU_42198 PEQU_42201 PEQU_42204 PEQU_42207 PEQU_42208 PEQU_42212 PEQU_42215 PEQU_42222
PEQU_42252 PEQU_42258 PEQU_42261 PEQU_42265 PEQU_42266 PEQU_42269
